UDP-N-acetyl-alpha-D-glucosamine biosynthesis in Calypte anna

Class: Nucleotide-sugar biosynthesis. Proteins placed by automatic annotation (unreviewed entries).

Sub-pathway: N-acetyl-alpha-D-glucosamine 1-phosphate from alpha-D-glucosamine 6-phosphate (route I)
Step 1 of 2: glucosamine-phosphate N-acetyltransferase (EC 2.3.1.4). Genes: N300_01582 (A0A091IDV3)
  D-glucosamine 6-phosphate + acetyl-CoA = N-acetyl-D-glucosamine 6-phosphate + CoA + H(+) [RHEA:10292]
Step 2 of 2: phosphoacetylglucosamine mutase (EC 5.4.2.3). Genes: N300_01121 (A0A091I3Q7)
  N-acetyl-alpha-D-glucosamine 1-phosphate = N-acetyl-D-glucosamine 6-phosphate [RHEA:23804]

Sub-pathway: alpha-D-glucosamine 6-phosphate from D-fructose 6-phosphate
Step 1 of 1: glutamine--fructose-6-phosphate transaminase (isomerizing) (EC 2.6.1.16). Genes: N300_05479 (A0A091I0V4)
  D-fructose 6-phosphate + L-glutamine = D-glucosamine 6-phosphate + L-glutamate [RHEA:13237]
